Glutathione metabolism - Rickettsia amblyommatis Ac37
KEGG pathway rab00480
Organism: Rickettsia amblyommatis Ac37 (Prokaryotes > Bacteria > Alphaproteobacteria > Rickettsia)
The steps and any description are KEGG's general ones. This genome's genes are matched to them by orthology.
Class: Metabolism > Metabolism of other amino acids

[Reactions]
- Cys-Gly => Glycine + L-Cysteine. Cys-Gly + H2O <=> L-Cysteine + Glycine (R00899, EC 3.4.11.1). Catalysed by leucyl aminopeptidase: AL573_01425.
- RX + Glutathione => R-S-Glutathione. RX + Glutathione <=> Halide + R-S-Glutathione (R03522, EC 2.5.1.18). Catalysed by glutathione S-transferase: AL573_03970.
- R-S-Cysteinylglycine => S-Substituted L-cysteine + Glycine. R-S-Cysteinylglycine + H2O <=> S-Substituted L-cysteine + Glycine (R04951, EC 3.4.11.1). Catalysed by leucyl aminopeptidase: AL573_01425.
- NADP+ => NADPH. Isocitrate + NADP+ <=> 2-Oxoglutarate + CO2 + NADPH + H+ (R00267, EC 1.1.1.42). Catalysed by isocitrate dehydrogenase: AL573_02290.
